Ubiquinone biosynthesis in Helicobacter enhydrae

Class: Cofactor biosynthesis. Proteins placed by automatic annotation (unreviewed entries).

Member: demethylmenaquinone methyltransferase (EC 2.1.1.163). Genes: menG (BBW65_06760, A0A1B1U709)
  a 2-demethylmenaquinol + S-adenosyl-L-methionine = a menaquinol + S-adenosyl-L-homocysteine + H(+) [RHEA:42640]
